Phenylacetate degradation in Microbacterium mangrovi

Class: Aromatic compound metabolism. Proteins placed by automatic annotation (unreviewed entries).

Member: phenylacetate--CoA ligase (EC 6.2.1.30). Genes: LK09_06955 (A0A0B2A585)
  2-phenylacetate + ATP + CoA = phenylacetyl-CoA + AMP + diphosphate [RHEA:20956]
